Ornithinimicrobium sp. W1665
============================

Carbohydrate-active enzymes of this genome, by CAZy family (locus or protein name [GenBank protein]).
Taxonomy ID: 3416666
Lineage: cellular organisms; Bacteria; Bacillati; Actinomycetota; Actinomycetes; Micrococcales; Ornithinimicrobiaceae; Ornithinimicrobium
Glycoside Hydrolases (GH) in 32 proteins; GlycosylTransferases (GT) in 68 proteins; Carbohydrate Esterases (CE) in 6 proteins; Carbohydrate-Binding Modules (CBM) in 10 proteins

GH1
  ACQ95T_07225 [XUM87873.1]
GH2
  ACQ95T_12920 (UidA) [XUM85660.1]
GH3
  ACQ95T_08340 [XUM88057.1]
  ACQ95T_07735 [XUM87955.1]
  ACQ95T_06715 [XUM87777.1]
GH10
  ACQ95T_07775 [XUM87962.1]
  ACQ95T_07780 [XUM87963.1]
GH13
  ACQ95T_16865 [XUM86306.1]
  ACQ95T_16430 (TreY) [XUM86235.1]
  ACQ95T_03995 (TreS) [XUM87306.1]
  ACQ95T_16880 [XUM86309.1]
  ACQ95T_14860 (fragment) [XUM85979.1]
  ACQ95T_04655 [XUM88453.1]
  ACQ95T_12910 [XUM85658.1]
  ACQ95T_18385 (fragment) [XUM88479.1]
  ACQ95T_01435 [XUM86900.1]
  ACQ95T_16870 (fragment) [XUM86307.1]
GH15
  ACQ95T_02015 [XUM86996.1]
GH23+CBM50+CBM50
  ACQ95T_01385 [XUM86890.1]
GH36
  ACQ95T_09340 [XUM88226.1]
GH65
  ACQ95T_15715 [XUM86114.1]
  ACQ95T_05450 [XUM88461.1]
GH77
  ACQ95T_04680 (fragment) [XUM87420.1]
GH184
  ACQ95T_14630 (fragment) [XUM85940.1]
GHnc
  ACQ95T_11020 [XUM85355.1]
  ACQ95T_05320 [XUM87529.1]
  ACQ95T_16125 [XUM86180.1]
GT1
  ACQ95T_01745 (fragment) [XUM86950.1]
  ACQ95T_00430 (fragment) [XUM86747.1]
  ACQ95T_17425 [XUM86396.1]
  ACQ95T_00435 [XUM86748.1]
  ACQ95T_10210 [XUM85218.1]
GT2
  ACQ95T_09865 [XUM85156.1]
  ACQ95T_01020 [XUM86827.1]
  ACQ95T_00970 [XUM86818.1]
  ACQ95T_19070 [XUM86665.1]
  ACQ95T_01735 [XUM86948.1]
  ACQ95T_01170 (fragment) [XUM88407.1]
  ACQ95T_17555 (fragment) [XUM86419.1]
  ACQ95T_00920 (fragment) [XUM86809.1]
  ACQ95T_05050 (fragment) [XUM87482.1]
  ACQ95T_01475 [XUM86908.1]
  ACQ95T_18990 [XUM86650.1]
  ACQ95T_00915 [XUM86808.1]
  ACQ95T_09055 [XUM88183.1]
  ACQ95T_12750 [XUM85629.1]
GT4
  ACQ95T_15770 (fragment) [XUM86123.1]
  ACQ95T_11965 [XUM85504.1]
  ACQ95T_15775 (fragment) [XUM88366.1]
  ACQ95T_00890 (fragment) [XUM86805.1]
  ACQ95T_05510 [XUM87563.1]
  ACQ95T_16310 (MshA) [XUM86214.1]
  ACQ95T_17560 [XUM86420.1]
  ACQ95T_19080 (fragment) [XUM88388.1]
  ACQ95T_05530 (fragment) [XUM88462.1]
  ACQ95T_00900 [XUM86807.1]
  ACQ95T_00860 (fragment) [XUM86801.1]
  ACQ95T_12255 [XUM85547.1]
  ACQ95T_14195 [XUM85873.1]
  ACQ95T_00910 (fragment) [XUM88406.1]
  ACQ95T_05480 [XUM87557.1]
  ACQ95T_09075 [XUM88187.1]
  ACQ95T_00855 [XUM86800.1]
  ACQ95T_01195 (fragment) [XUM88408.1]
  ACQ95T_00850 (fragment) [XUM88404.1]
  ACQ95T_17420 [XUM86395.1]
  ACQ95T_17540 (fragment) [XUM86416.1]
  ACQ95T_05495 (fragment) [XUM87560.1]
  ACQ95T_17415 [XUM86394.1]
  ACQ95T_19025 [XUM86657.1]
  ACQ95T_00940 [XUM86812.1]
  ACQ95T_17535 [XUM86415.1]
  ACQ95T_01145 [XUM86850.1]
  ACQ95T_19095 [XUM86668.1]
  ACQ95T_09090 [XUM88190.1]
  ACQ95T_11355 (GlgA) [XUM85413.1]
  ACQ95T_05525 (fragment) [XUM87566.1]
  ACQ95T_10215 [XUM85219.1]
GT4+GT2
  ACQ95T_00840 [XUM86798.1]
GT4+GTnc
  ACQ95T_09105 [XUM88192.1]
GT26
  ACQ95T_01010 (fragment) [XUM86825.1]
GT28
  ACQ95T_06600 (fragment) [XUM87757.1]
GT35
  ACQ95T_04005 (GlgP) [XUM87307.1]
GT39
  ACQ95T_03155 [XUM87165.1]
GT51
  ACQ95T_19105 [XUM86670.1]
GT119
  ACQ95T_12820 (fragment) [XUM85641.1]
GTnc
  ACQ95T_09095 [XUM88191.1]
  ACQ95T_05465 [XUM87554.1]
  ACQ95T_05485 [XUM87558.1]
  ACQ95T_17590 [XUM86425.1]
  ACQ95T_01150 [XUM86851.1]
GTnc+GT4
  ACQ95T_19020 [XUM86656.1]
CE4
  ACQ95T_01395 [XUM86892.1]
  ACQ95T_00570 [XUM86759.1]
CE7
  ACQ95T_07790 [XUM87965.1]
CE9
  ACQ95T_07500 (NagA) [XUM87912.1]
CE14
  ACQ95T_03490 (McA) [XUM87220.1]
  ACQ95T_14655 (MshB) (fragment) [XUM85945.1]
CBM48+GH13
  ACQ95T_18390 (fragment) [XUM86559.1]
  ACQ95T_03985 (GlgB) [XUM87305.1]
  ACQ95T_04010 (GlgX) [XUM87308.1]
  ACQ95T_16425 (TreZ) [XUM86234.1]
CBM50
  ACQ95T_11165 [XUM85380.1]
  ACQ95T_14205 [XUM85875.1]
  ACQ95T_05215 [XUM87511.1]
  ACQ95T_11160 [XUM85379.1]
CBM50+CBM50+CBM50+GH23
  ACQ95T_07070 [XUM87845.1]